Organism: Mus musculus (translated from human by orthology)

Regulation collected from pathway and interaction resources:
1. Gdf2 (Growth/differentiation factor 2) activates [this gene product] [BioGRID, CellTalkDB, Fantom5, Guide2Pharma, HINT, HPMR, Ramilowski2015, SIGNOR, Wang, connectomeDB2020, iTALK; PMID 17068149, 25237187, 17311849, 22718755, 32238803]
2. Tgfb1 (Transforming growth factor beta-1 proprotein) acts on [this gene product] [CellTalkDB, Cui2007, DIP, EMBRACE, Fantom5, HINT, HPMR, HPRD, InnateDB, NetPath, Ramilowski2015, SPIKE, Wang, connectomeDB2020, iTALK; PMID 1071699310716990, 10716993, 10187774, 18333754]
3. Acvr2b (Activin receptor type-2B) activates [this gene product] [HINT, SignaLink3, Wang; PMID 22718755, 16446785, 23331499]
4. Bmp10 (Bone morphogenetic protein 10) activates [this gene product] [CellTalkDB, EMBRACE, Fantom5, Guide2Pharma, HINT, HPMR, Ramilowski2015, SIGNOR, Wang, connectomeDB2020, iTALK; PMID 17068149, 32238803, 35504921]
5. Tgfb3 acts on [this gene product] [CellTalkDB, DIP, Fantom5, HPMR, HPRD, Ramilowski2015, Wang, connectomeDB2020, iTALK; PMID 11850637, 10187774, 1]
6. Tgfbr1 (TGF-beta receptor type-1) activates [this gene product] [HPRD, InnateDB, SignaLink3, Wang; PMID 14580334, 18333754, 23331499]
7. Acvr2a (Activin receptor type-2A) acts on [this gene product] [DIP, HINT, HPRD, PhosphoPoint, Wang; PMID 10187774, 8612709]
8. Bambi (BMP and activin membrane-bound inhibitor homolog) activates [this gene product] [SignaLink3; PMID 10519551, 23331499]
9. Ppp1ca (Serine/threonine-protein phosphatase PP1-alpha catalytic subunit) activates [this gene product] [SignaLink3, Wang; PMID 16571110, 23331499]
10. Smad7 (SMAD family member 7) activates (majority of sources) or inhibits [this gene product] [SignaLink3, Wang; PMID 12023024, 23331499]
11. Signalling regulators without a cited paper, each activates [this gene product]: Acvr1c [Wang]; Bmp2, Bmp4, Bmp5, Bmp6, Bmp7, Bmp8a [Guide2Pharma]
12. Sp1 induces transcription of [this gene product] [ExTRI, GEREDB, TRRUST, DoRothEA confidence D; PMID 20587022, 23048070]
13. Ar (Androgen receptor) regulates transcription of [this gene product] [HTRIdb; PMID 20610535]
14. Foxp3 (Forkhead box protein P3) regulates transcription of [this gene product] [HTRIdb; PMID 20554955]
15. Tcf7l2 induces transcription of [this gene product] [ExTRI, NTNU.Curated, TRRUST, DoRothEA confidence D; PMID 20803090]
16. Binding partners, no direction known: Bmpr2 [HINT, Wang; PMID 35504921]; Cav1 [InnateDB, Wang; PMID 18065769]; Csnk2b [Lit-BM-17, Wang; PMID 19592636]; Nr1h2 [InnateDB, Lit-BM-17; PMID 12393874]

Target: Acvrl1
Identifier: Q61288
Protein name: Activin receptor type-1-like